Organism: Utricularia gibba
Source: MapMan bin assignment (PLAZA 5.0)

Genes assigned to this bin (1):
- unitig_8.g2946

MapMan bin: External stimuli response > light > UV-A/blue light > PLP-mediated photoperception > photoreceptor (PLP)
Identifier: 26.1.2.4.1
Parent bin: External stimuli response > light > UV-A/blue light > PLP-mediated photoperception
